Pathway: Sulfur metabolism - Phycicoccus sp. HDW14
KEGG pathway phw00920
Organism: Phycicoccus sp. HDW14 (Prokaryotes > Bacteria > Actinomycetota > Phycicoccus)
Projected from a reference pathway through KEGG orthologs, so not all of it need apply to this organism.
Class: Metabolism > Energy metabolism

Cysteine biosynthesis, serine => cysteine (module M00021, complete in this genome)
Step 1: L-Serine => O-Acetyl-L-serine. L-Serine + Acetyl-CoA <=> O-Acetyl-L-serine + CoA (R00586, EC 2.3.1.30). Catalysed by serine O-acetyltransferase: cysE (G7075_15180).
Step 2: O-Acetyl-L-serine + Hydrogen sulfide => L-Cysteine. O-Acetyl-L-serine + Hydrogen sulfide <=> L-Cysteine + Acetate (R00897, EC 2.5.1.47). Catalysed by cysteine synthase: cysK (G7075_15185).

Further reactions
- Sulfate <=> Adenylyl sulfate. ATP + Sulfate <=> Diphosphate + Adenylyl sulfate (R00529, EC 2.7.7.4). Catalysed by sulfate adenylyltransferase subunit 1: G7075_11115; sulfate adenylyltransferase subunit 2: cysD (G7075_11120); sulfate adenylyltransferase: cysC (G7075_11125).
- 3'-Phosphoadenylyl sulfate => Sulfite. Thioredoxin + 3'-Phosphoadenylyl sulfate <=> Thioredoxin disulfide + Sulfite + Adenosine 3',5'-bisphosphate (R02021, EC 1.8.4.8). Catalysed by phosphoadenosine phosphosulfate reductase: G7075_05670.
- O-Succinyl-L-homoserine + Hydrogen sulfide => Succinate + L-Homocysteine. O-Succinyl-L-homoserine + Hydrogen sulfide <=> L-Homocysteine + Succinate (R01288, EC 2.5.1.48, 2.5.1.-). Catalysed by cystathionine gamma-synthase: G7075_11925; O-succinylhomoserine sulfhydrylase: G7075_08080.
- Hydrogen sulfide => Polysulfide. n Hydrogen sulfide + n Quinone <=> Polysulfide + n Hydroquinone (R10152, EC 1.8.5.4). Catalysed by sulfide:quinone oxidoreductase: G7075_01550, G7075_02845.
- L-Homoserine => O-Succinyl-L-homoserine. Succinyl-CoA + L-Homoserine <=> CoA + O-Succinyl-L-homoserine (R01777, EC 2.3.1.46). Catalysed by homoserine O-acetyltransferase/O-succinyltransferase: G7075_04855, G7075_18355.
- Methanesulfonic acid => Sulfite. Methanesulfonic acid + NADH + H+ + Oxygen <=> Formaldehyde + NAD+ + Sulfite + H2O (R09513, EC 1.14.13.111). Catalysed by toluene monooxygenase system ferredoxin subunit: G7075_19685; toluene monooxygenase electron transfer component: G7075_19670.

Other genes on the map
- G7075_03550: sulfate ABC transporter substrate-binding protein [K23163]
- cysT (G7075_03555): sulfate ABC transporter permease subunit CysT [K02046]
- G7075_03560: sulfate ABC transporter permease [K02047]
- cysA (G7075_03565): sulfate ABC transporter ATP-binding protein [K02045; EC 7.3.2.3]

Modules complete in this genome
- Cysteine biosynthesis, serine => cysteine (M00021)
